AGORA2 Bacillus timonensis 10403023: Alanine and aspartate metabolism
Organism: Bacillus timonensis 10403023
11 reactions and 21 genes.

1. Alanine glyoxylate aminotransferase (irreversible), EC 2.6.1.44
   L-alanine + glyoxylate → Glycine + Pyruvate  (cytosol)
   Genes: g.23344.CDS.1256 and unknown gene

2. Alanine dehydrogenase (EC 1.4.1.1)
   L-alanine + Water + Nicotinamide adenine dinucleotide ⇌ proton + Nicotinamide adenine dinucleotide - reduced + Ammonium + Pyruvate  (cytosol)
   Genes: g.23344.CDS.1719 or g.23344.CDS.3688 or g.23344.CDS.1628

3. Alanine Racemase, EC 5.1.1.1
   L-alanine ⇌ D-alanine  (cytosol)
   Genes: (g.23344.CDS.1721 or g.23344.CDS.4455) or g.23344.CDS.2291

4. D-alanine--D-alanine ligase (EC 6.3.2.4)
   2 D-alanine + ATP → ADP + D-Alanyl-D-alanine + proton + hydrogenphosphate  (cytosol)

5. D-Amino acid dehydrogenase, EC 1.4.99.1
   D-alanine + Flavin adenine dinucleotide oxidized + Water → Flavin adenine dinucleotide reduced + Ammonium + Pyruvate  (cytosol)
   Genes: g.23344.CDS.734

6. N-Acetyl-L-Aspartate Amidohydrolase, EC 3.5.1.15
   N-acetyl-L-aspartate(2-) + Water → Acetate + L-aspartate  (cytosol)
   Genes: g.23344.CDS.945

7. Argininosuccinate Synthase, EC 6.3.4.5
   L-aspartate + ATP + L-citrulline → AMP + N(omega)-(L-Arginino)succinate + proton + Diphosphate  (cytosol)
   Genes: g.23344.CDS.3602

8. Argininosuccinate Lyase, EC 4.3.2.1
   N(omega)-(L-Arginino)succinate ⇌ L-arginine + Fumarate  (cytosol)
   Genes: g.23344.CDS.1430 or g.23344.CDS.3761

9. Asparagine Synthase (Glutamine-Hydrolysing), EC 6.3.5.4
   L-aspartate + ATP + L-glutamine + Water → AMP + L-asparagine + L-glutamate + proton + Diphosphate  (cytosol)
   Genes: g.23344.CDS.3787 or g.23344.CDS.2610 or g.23344.CDS.4106

10. L-Asparagine Amidohydrolase / Cyanoamino Acid Metabolism / Nitrogen Metabolism Ec:3.5.1.1 Ec:3.5.1.38
   L-asparagine + Water → L-aspartate + Ammonium  (cytosol)
   Genes: g.23344.CDS.4512

11. Aspartate Transaminase, EC 2.6.1.1
   2-Oxoglutarate + L-aspartate ⇌ L-glutamate + Oxaloacetate  (cytosol)
   Genes: g.23344.CDS.4164 or g.23344.CDS.4000 or g.23344.CDS.2356 or g.23344.CDS.937 or g.23344.CDS.1542

Genes: g.23344.CDS.1256, g.23344.CDS.1719, g.23344.CDS.3688, g.23344.CDS.1628, g.23344.CDS.1721, g.23344.CDS.4455, g.23344.CDS.2291, g.23344.CDS.1430, g.23344.CDS.3761, g.23344.CDS.3602, g.23344.CDS.3787, g.23344.CDS.2610, g.23344.CDS.4106, g.23344.CDS.4164, g.23344.CDS.4000, g.23344.CDS.2356, g.23344.CDS.937, g.23344.CDS.1542, g.23344.CDS.734, g.23344.CDS.945, g.23344.CDS.4512